Organism: Rhodopseudomonas rhenobacensis. Proteins placed by automatic annotation (unreviewed entries).

Sub-pathway: L-valine from pyruvate
Step 1 of 4: acetolactate synthase (EC 2.2.1.6). Genes: HNR60_001986 (A0A7W7Z3G7), HNR60_001985 (A0A7W7Z3M9)
  2 pyruvate + H(+) = (2S)-2-acetolactate + CO2 [RHEA:25249]
Step 2 of 4: ketol-acid reductoisomerase (NADP(+)) (EC 1.1.1.86); ketol-acid reductoisomerase [NAD(P)(+)] (EC 1.1.1.383). Genes: ilvC (HNR60_001990, A0A7W8DYS5)
  (2R)-2,3-dihydroxy-3-methylbutanoate + NADP(+) = (2S)-2-acetolactate + NADPH + H(+) [RHEA:22068]
  (2R,3R)-2,3-dihydroxy-3-methylpentanoate + NADP(+) = (S)-2-ethyl-2-hydroxy-3-oxobutanoate + NADPH + H(+) [RHEA:13493]
Step 3 of 4: dihydroxy-acid dehydratase (EC 4.2.1.9). Genes: ilvD (HNR60_001485, A0A7W7Z317), ilvD (HNR60_002629, A0A7W7Z4I2)
  (2R)-2,3-dihydroxy-3-methylbutanoate = 3-methyl-2-oxobutanoate + H2O [RHEA:24809]
  (2R,3R)-2,3-dihydroxy-3-methylpentanoate = (S)-3-methyl-2-oxopentanoate + H2O [RHEA:27694]
Step 4 of 4: branched-chain-amino-acid transaminase (EC 2.6.1.42). Genes: HNR60_004639 (A0A7W7Z899)
  L-isoleucine + 2-oxoglutarate = (S)-3-methyl-2-oxopentanoate + L-glutamate [RHEA:24801]
  L-leucine + 2-oxoglutarate = 4-methyl-2-oxopentanoate + L-glutamate [RHEA:18321]
  L-valine + 2-oxoglutarate = 3-methyl-2-oxobutanoate + L-glutamate [RHEA:24813]

Pathway: L-valine biosynthesis (amino-acid biosynthesis) in Rhodopseudomonas rhenobacensis.
